Pathway: Pantothenate and CoA biosynthesis - Kutzneria albida
KEGG pathway kal00770
Organism: Kutzneria albida (Prokaryotes > Bacteria > Actinomycetota > Kutzneria)
Genes are placed on KEGG's reference pathway by orthology. The organism may not use every step.
Class: Metabolism > Metabolism of cofactors and vitamins

Pantothenate biosynthesis, valine/L-aspartate => pantothenate (module M00119, complete in this genome)
1) L-Valine <=> 3-Methyl-2-oxobutanoic acid. L-Valine + 2-Oxoglutarate <=> 3-Methyl-2-oxobutanoic acid + L-Glutamate (R01214, EC 2.6.1.42). Catalysed by branched-chain amino acid aminotransferase: KALB_6128, KALB_4444, KALB_1950.
2) 3-Methyl-2-oxobutanoic acid => 2-Dehydropantoate. 5,10-Methylenetetrahydrofolate + 3-Methyl-2-oxobutanoic acid + H2O <=> Tetrahydrofolate + 2-Dehydropantoate (R01226, EC 2.1.2.11). Catalysed by 3-methyl-2-oxobutanoate hydroxymethyltransferase: KALB_1072.
3) 2-Dehydropantoate <=> (R)-Pantoate. (R)-Pantoate + NADP+ <=> 2-Dehydropantoate + NADPH + H+ (R02472, EC 1.1.1.169). Catalysed by 2-dehydropantoate 2-reductase: KALB_5720.
4) New starting compound: L-Aspartate => beta-Alanine. L-Aspartate <=> beta-Alanine + CO2 (R00489, EC 4.1.1.11). Catalysed by aspartate 1-decarboxylase: KALB_372, KALB_2184.
5) (R)-Pantoate + beta-Alanine => Pantothenate. ATP + (R)-Pantoate + beta-Alanine <=> AMP + Diphosphate + Pantothenate (R02473, EC 6.3.2.1). Catalysed by pantoate--beta-alanine ligase: KALB_3894, KALB_371.

Coenzyme A biosynthesis, pantothenate => CoA (module M00120, complete in this genome)
1) Pantothenate => D-4'-Phosphopantothenate. ATP + Pantothenate <=> ADP + D-4'-Phosphopantothenate (R03018, EC 2.7.1.33). Catalysed by type I pantothenate kinase: KALB_207; type III pantothenate kinase: KALB_373.
2) D-4'-Phosphopantothenate => (R)-4'-Phosphopantothenoyl-L-cysteine. CTP + D-4'-Phosphopantothenate + L-Cysteine <=> CMP + Diphosphate + (R)-4'-Phosphopantothenoyl-L-cysteine (R04231, EC 6.3.2.5). Catalysed by phosphopantothenoylcysteine decarboxylase / phosphopantothenate---cysteine ligase: KALB_2762.
3) (R)-4'-Phosphopantothenoyl-L-cysteine => Pantetheine 4'-phosphate. (R)-4'-Phosphopantothenoyl-L-cysteine <=> Pantetheine 4'-phosphate + CO2 (R03269, EC 4.1.1.36). Catalysed by phosphopantothenoylcysteine decarboxylase / phosphopantothenate---cysteine ligase: KALB_2762.
4) Pantetheine 4'-phosphate <=> Dephospho-CoA. ATP + Pantetheine 4'-phosphate <=> Diphosphate + Dephospho-CoA (R03035, EC 2.7.7.3). Catalysed by pantetheine-phosphate adenylyltransferase: KALB_7359, KALB_5649.
5) Dephospho-CoA => CoA. ATP + Dephospho-CoA <=> ADP + CoA (R00130, EC 2.7.1.24). Catalysed by dephospho-CoA kinase: KALB_2620.

Further reactions
* 3-Aminopropanal => beta-Alanine. 3-Aminopropanal + NAD+ + H2O <=> beta-Alanine + NADH + H+ (R00904, EC 1.2.1.3). Catalysed by aldehyde dehydrogenase (NAD+): KALB_3418, KALB_1233, KALB_4726, KALB_8010, KALB_1533.
* CoA + Apo-[acyl-carrier protein] => Acyl-carrier protein + Adenosine 3',5'-bisphosphate. CoA + Apo-[acyl-carrier protein] <=> Adenosine 3',5'-bisphosphate + Acyl-carrier protein (R01625, EC 2.7.8.-). Catalysed by 4'-phosphopantetheinyl transferase: KALB_6222, KALB_3697.
* Pyruvate => (S)-2-Acetolactate. (S)-2-Acetolactate + CO2 <=> 2 Pyruvate (R00226, EC 2.2.1.6). Catalysed by acetolactate synthase I/II/III large subunit: KALB_7417, KALB_2767; acetolactate synthase I/III small subunit: KALB_7416.
* (S)-2-Acetolactate => (R)-2,3-Dihydroxy-3-methylbutanoate. (R)-2,3-Dihydroxy-3-methylbutanoate + NADP+ <=> (S)-2-Acetolactate + NADPH + H+ (R04439, EC 1.1.1.86). Catalysed by ketol-acid reductoisomerase: KALB_7415.
* (R)-2,3-Dihydroxy-3-methylbutanoate => 3-Methyl-2-oxobutanoic acid. (R)-2,3-Dihydroxy-3-methylbutanoate <=> 3-Methyl-2-oxobutanoic acid + H2O (R04441, EC 4.2.1.9). Catalysed by dihydroxy-acid dehydratase: KALB_7419.
* 5,6-Dihydrouracil => 3-Ureidopropionate. 5,6-Dihydrouracil + H2O <=> 3-Ureidopropionate (R02269, EC 3.5.2.2). Catalysed by dihydropyrimidinase: KALB_2656.
* 3-Ureidopropionate => beta-Alanine. 3-Ureidopropionate + H2O <=> beta-Alanine + CO2 + Ammonia (R00905, EC 3.5.1.6). Catalysed by beta-ureidopropionase: KALB_2657; beta-ureidopropionase / N-carbamoyl-L-amino-acid hydrolase: KALB_7844.
* Pantetheine => Pantetheine 4'-phosphate. ATP + Pantetheine <=> ADP + Pantetheine 4'-phosphate (R02971, EC 2.7.1.33). Catalysed by type I pantothenate kinase: KALB_207; type III pantothenate kinase: KALB_373.
* N-((R)-Pantothenoyl)-L-cysteine => (R)-4'-Phosphopantothenoyl-L-cysteine. ATP + N-((R)-Pantothenoyl)-L-cysteine <=> ADP + (R)-4'-Phosphopantothenoyl-L-cysteine (R04391, EC 2.7.1.33). Catalysed by type I pantothenate kinase: KALB_207; type III pantothenate kinase: KALB_373.

Modules complete in this genome
* Valine/isoleucine biosynthesis, pyruvate => valine / 2-oxobutanoate => isoleucine (M00019)
* Pantothenate biosynthesis, valine/L-aspartate => pantothenate (M00119)
* Coenzyme A biosynthesis, pantothenate => CoA (M00120)
